Organism: Mesoplasma entomophilum. Proteins placed by automatic annotation (unreviewed entries).

Sub-pathway: IMP from hypoxanthine
Step 1 of 1: hypoxanthine phosphoribosyltransferase (EC 2.4.2.8). Genes: hpt (CS528_02615, A0A3S5Y0I8)
  IMP + diphosphate = hypoxanthine + 5-phospho-alpha-D-ribose 1-diphosphate [RHEA:17973]
  GMP + diphosphate = guanine + 5-phospho-alpha-D-ribose 1-diphosphate [RHEA:25424]

Pathway: IMP biosynthesis via salvage pathway (purine metabolism) in Mesoplasma entomophilum.
